Organism: Asparagus officinalis
Source: MapMan bin assignment (PLAZA 5.0)

Genes assigned to this bin (1):
- evm.TU.AsparagusV1_05.2980.V1.1

MapMan bin: Nucleotide metabolism > pyrimidines > de novo biosynthesis > dihydroorotase
Identifier: 6.2.1.3
Parent bin: Nucleotide metabolism > pyrimidines > de novo biosynthesis
